Organism: Zostera marina
Source: MapMan bin assignment (PLAZA 5.0)

Genes assigned to this bin (2):
- Zosma03g36910
- Zosma03g36860

MapMan bin: Protein translocation > chloroplast > thylakoid membrane Sec1 translocation system > component SecA1
Identifier: 23.1.5.1
Parent bin: Protein translocation > chloroplast > thylakoid membrane Sec1 translocation system
